A KEGG organism pathway
Organism: Cylindrospermum stagnale (Prokaryotes > Bacteria > Cyanobacteriota > Cylindrospermum)
The steps and any description are KEGG's general ones. This genome's genes are matched to them by orthology.

Interactions and regulation (reference wiring, genes placed by orthology):
- Key: -> activation, -| inhibition, => induced expression, =| repressed expression, --- binding, -+- dissociation, ..> indirect effect, -/- lost interaction, ... state change.
- Orthophosphate is linked to Cylst_3562 [phoR] (relation type not given)
- Cylst_3562 [phoR] -> Cylst_3561 [phoB]; Cylst_1961 [phoB1]/Cylst_3880 [phoB1] (phosphorylation)
- Potassium cation -> Cylst_2653 [kdpD]

Genes:
- Cylst_3562: signal transduction histidine kinase [K07636; EC 2.7.13.3]
- Cylst_3561: response regulator with CheY-like receiver domain and winged-helix DNA-binding domain [K07657]
- Cylst_1961: response regulator with CheY-like receiver domain and winged-helix DNA-binding domain [K07658]
- Cylst_3880: response regulator with CheY-like receiver domain and winged-helix DNA-binding domain [K07658]
- Cylst_0204: phosphate ABC transporter substrate-binding protein, PhoT family [K02040]
- Cylst_1030: phosphate ABC transporter substrate-binding protein, PhoT family [K02040]
- Cylst_1288: ABC-type phosphate transport system, periplasmic component [K02040]
- Cylst_3251: phosphate ABC transporter substrate-binding protein, PhoT family [K02040]
- Cylst_5832: phosphate ABC transporter substrate-binding protein, PhoT family [K02040]
- Cylst_2653: osmosensitive K+ channel His kinase sensor [K07646; EC 2.7.13.3]
- Cylst_2649: K+-transporting ATPase, KdpA [K01546]
- Cylst_2650: K+-transporting ATPase,
- Cylst_2652: K+-transporting ATPase,

This pathway is Two-component system - Cylindrospermum stagnale.
KEGG pathway csg02020
Class: Environmental Information Processing > Signal transduction
